L-histidine biosynthesis in Mycolicibacterium vanbaalenii PYR-1

Class: Amino-acid biosynthesis. Proteins placed by automatic annotation (unreviewed entries).

Sub-pathway: L-histidine from 5-phospho-alpha-D-ribose 1-diphosphate
Step 1 of 9: ATP phosphoribosyltransferase (EC 2.4.2.17). Genes: hisG (Mvan_3470, A1TAR5)
  1-(5-phospho-beta-D-ribosyl)-ATP + diphosphate = 5-phospho-alpha-D-ribose 1-diphosphate + ATP [RHEA:18473]
Step 5 of 9: imidazole glycerol-phosphate synthase (EC 4.3.2.10); glutaminase (EC 3.5.1.2). Genes: hisH (Mvan_2807, A1T8W4)
  5-[(5-phospho-1-deoxy-D-ribulos-1-ylimino)methylamino]-1-(5-phospho-beta-D-ribosyl)imidazole-4-carboxamide + L-glutamine = D-erythro-1-(imidazol-4-yl)glycerol 3-phosphate + 5-amino-1-(5-phospho-beta-D-ribosyl)imidazole-4-carboxamide + L-glutamate + H(+) [RHEA:24793]
  L-glutamine + H2O = L-glutamate + NH4(+) [RHEA:15889]
Step 8 of 9: histidinol-phosphatase (EC 3.1.3.15). Genes: Mvan_1908 (A1T6C8)
  L-histidinol phosphate + H2O = L-histidinol + phosphate [RHEA:14465]
Step 9 of 9: histidinol dehydrogenase (EC 1.1.1.23). Genes: hisD (Mvan_2804, A1T8W1)
  L-histidinol + 2 NAD(+) + H2O = L-histidine + 2 NADH + 3 H(+) [RHEA:20641]
